Organism: Hydrogenoanaerobacterium saccharovorans. Proteins placed by automatic annotation (unreviewed entries).

Member: UDP-glucose--hexose-1-phosphate uridylyltransferase (EC 2.7.7.12). Genes: SAMN05216180_0023 (A0A1H7YFQ8)
  alpha-D-galactose 1-phosphate + UDP-alpha-D-glucose = alpha-D-glucose 1-phosphate + UDP-alpha-D-galactose [RHEA:13989]
Member: UDP-glucose 4-epimerase (EC 5.1.3.2). Genes: SAMN05216180_2467 (A0A1H8D248)
  UDP-alpha-D-glucose = UDP-alpha-D-galactose [RHEA:22168]

Pathway: galactose metabolism (carbohydrate metabolism) in Hydrogenoanaerobacterium saccharovorans.
